Organism: Citrus clementina
Source: MapMan bin assignment (PLAZA 5.0)

Dolichol-phosphate biosynthesis (4):
- LOC18034777 (dolichol kinase EVAN)
- LOC18035534 (polyprenol reductase 2)
- LOC18035657 (dehydrodolichyl diphosphate synthase complex subunit NUS1)
- LOC18039785 (dehydrodolichyl diphosphate synthase 2)

DPMS dolichol-phosphate-mannose synthase complex (3):
LOC18043005, LOC18041587, LOC18046389

Dolichol-phosphate-glucose synthase (1):
- LOC18045410 (dolichyl-phosphate beta-glucosyltransferase)

Oligosaccharide precursor assembly (16):
- Ciclev10013445m.g
- Ciclev10022599m.g
- LOC18031359 (protein RFT1 homolog)
- LOC18031449 (UDP-N-acetylglucosamine--dolichyl-phosphate N-acetylglucosaminephosphotransferase)
- LOC18037927 (probable dolichyl pyrophosphate Man9GlcNAc2 alpha-1,3-glucosyltransferase)
- LOC18038767 (dol-P-Glc:Glc(2)Man(9)GlcNAc(2)-PP-Dol alpha-1,2-glucosyltransferase)
- LOC18040180 (UDP-glycosyltransferase TURAN)
- LOC18040435 (UDP-N-acetylglucosamine transferase subunit ALG13 homolog)
- LOC18045469 (GDP-Man:Man(3)GlcNAc(2)-PP-Dol alpha-1,2-mannosyltransferase)
- LOC18048087 (alpha-1,3/1,6-mannosyltransferase ALG2)
- LOC18048351 (dol-P-Man:Man(7)GlcNAc(2)-PP-Dol alpha-1,6-mannosyltransferase)
- LOC18049002 (dol-P-Man:Man(5)GlcNAc(2)-PP-Dol alpha-1,3-mannosyltransferase)
- LOC18050026 (dol-P-Man:Man(6)GlcNAc(2)-PP-Dol alpha-1,2-mannosyltransferase)
- LOC18052815 (UDP-N-acetylglucosamine transferase subunit ALG13 homolog)
- LOC18053259 (UDP-N-acetylglucosamine transferase subunit ALG14)
- LOC18053501 (probable dolichyl pyrophosphate Glc1Man9GlcNAc2 alpha-1,3-glucosyltransferase)

Oligosaccharyl transferase (OST) complex (10):
LOC18034666, LOC18037997, LOC18041947, LOC18042668, LOC18044484, LOC18044782, LOC18047616, LOC18049931, LOC18052479, LOC18055956

Complex maturation (12):
Ciclev10011408m.g LOC18034233 LOC18035055 LOC18037421 LOC18042731 LOC18042915 LOC18043508 LOC18043851 LOC18050486 LOC18051498 LOC18052197 LOC18054963

Paucimannosidic formation (5):
LOC18045274, LOC18050608, Ciclev10024601m.g, LOC18045053, Ciclev10019509m.g

MapMan bin: Protein modification > glycosylation > N-linked glycosylation
Identifier: 18.1.1
Parent bin: Protein modification > glycosylation
Child terms with annotated genes: Protein modification > glycosylation > N-linked glycosylation > dolichol-phosphate biosynthesis (4); Protein modification > glycosylation > N-linked glycosylation > DPMS dolichol-phosphate-mannose synthase complex (3); Protein modification > glycosylation > N-linked glycosylation > dolichol-phosphate-glucose synthase (ALG5) (1); Protein modification > glycosylation > N-linked glycosylation > dolichol-phosphate-linked oligosaccharide precursor assembly (16); Protein modification > glycosylation > N-linked glycosylation > oligosaccharyl transferase (OST) complex (10); Protein modification > glycosylation > N-linked glycosylation > complex N-glycan maturation (12); Protein modification > glycosylation > N-linked glycosylation > paucimannosidic N-glycan formation (5)
